# Nicotinate and nicotinamide metabolism - Spiroplasma alleghenense
KEGG pathway salx00760
Organism: Spiroplasma alleghenense (Prokaryotes > Bacteria > Mycoplasmatota > Spiroplasma)
Genes are placed on KEGG's reference pathway by orthology. The organism may not use every step.
Class: Metabolism > Metabolism of cofactors and vitamins

[Reactions]
- Nicotinate D-ribonucleotide <=> Deamino-NAD+. ATP + Nicotinate D-ribonucleotide <=> Diphosphate + Deamino-NAD+ (R03005, EC 2.7.7.18). Catalysed by nicotinate-nucleotide adenylyltransferase: nadD (SALLE_v1c05710).
- Deamino-NAD+ => NAD+. ATP + Deamino-NAD+ + Ammonia <=> AMP + Diphosphate + NAD+ (R00189, EC 6.3.1.5). Catalysed by NAD+ synthase: nadE (SALLE_v1c03950).
- Nicotinate D-ribonucleotide <=> Nicotinate. Nicotinate D-ribonucleotide + Diphosphate + ADP + Orthophosphate <=> Nicotinate + 5-Phospho-alpha-D-ribose 1-diphosphate + ATP + H2O + H+ (R01724, EC 6.3.4.21). Catalysed by nicotinate phosphoribosyltransferase: pncB (SALLE_v1c07200).
- Nicotinate D-ribonucleoside <=> Nicotinate. Nicotinate D-ribonucleoside + Orthophosphate <=> Nicotinate + alpha-D-Ribose 1-phosphate + H+ (R02295, EC 2.4.2.1). Catalysed by purine-nucleoside phosphorylase: deoD (SALLE_v1c00950).
- Nicotinamide => Nicotinate. Nicotinamide + H2O <=> Nicotinate + Ammonia (R01268, EC 3.5.1.19). Catalysed by nicotinamidase/pyrazinamidase: pncA (SALLE_v1c05180).
- Nicotinamide D-ribonucleotide <=> NAD+. ATP + Nicotinamide D-ribonucleotide <=> Diphosphate + NAD+ (R00137, EC 2.7.7.18). Catalysed by nicotinate-nucleotide adenylyltransferase: nadD.
- NAD+ => NADP+. ATP + NAD+ <=> ADP + NADP+ (R00104, EC 2.7.1.23). Catalysed by NAD+ kinase: ppnK (SALLE_v1c08250).
- Nicotinamide-beta-riboside <=> Nicotinamide. Nicotinamide-beta-riboside + Orthophosphate <=> Nicotinamide + alpha-D-Ribose 1-phosphate (R02294, EC 2.4.2.1). Catalysed by purine-nucleoside phosphorylase: deoD.
